# Carbohydrate metabolism > sucrose metabolism > degradation > invertase activities > acid beta-fructofuranosidase (CWIN)

Organism: Schrenkiella parvula
Source: MapMan bin assignment (PLAZA 5.0)

Genes assigned to this bin (5):
Sp5g09700 Sp4g18410 Sp3g12010 Sp1g40780 Sp3g12000

Identifier: 3.1.4.1.1
Parent bin: Carbohydrate metabolism > sucrose metabolism > degradation > invertase activities
